Organism: Pseudodesulfovibrio aespoeensis Aspo-2. Proteins placed by automatic annotation (unreviewed entries).

Sub-pathway: glycine from L-serine
Step 1 of 1: glycine hydroxymethyltransferase (EC 2.1.2.1). Genes: glyA (Daes_2793, E6VXH3)
  (6R)-5,10-methylene-5,6,7,8-tetrahydrofolate + glycine + H2O = (6S)-5,6,7,8-tetrahydrofolate + L-serine [RHEA:15481]

Pathway: glycine biosynthesis (amino-acid biosynthesis) in Pseudodesulfovibrio aespoeensis Aspo-2.
